N-acetylneuraminate degradation in Oceanisphaera arctica

Class: Amino-sugar metabolism. Proteins placed by automatic annotation (unreviewed entries).

Sub-pathway: D-fructose 6-phosphate from N-acetylneuraminate
Step 5 of 5: glucosamine-6-phosphate deaminase (EC 3.5.99.6). Genes: nagB (UN63_03845, A0A2P5TPU9)
  alpha-D-glucosamine 6-phosphate + H2O = beta-D-fructose 6-phosphate + NH4(+) [RHEA:12172]
